Organism: Ephemerocybe angulata. Proteins placed by automatic annotation (unreviewed entries).

Member: deoxyhypusine monooxygenase (EC 1.14.99.29). Genes: LIA1 (D9611_007515, A0A8H5FKL1), LIA1 (DFP72DRAFT_895593, A0A8H6M8E4)
  [eIF5A protein]-deoxyhypusine + AH2 + O2 = [eIF5A protein]-hypusine + A + H2O [RHEA:14101]

Pathway: eIF5A hypusination (protein modification) in Ephemerocybe angulata.
